beta-Alanine metabolism - Pyrenophora tritici-repentis
KEGG pathway ptrr00410
Organism: Pyrenophora tritici-repentis (Eukaryotes > Fungi > Ascomycetes > Dothideomycetes)
Projected from a reference pathway through KEGG orthologs, so not all of it need apply to this organism.
Class: Metabolism > Metabolism of other amino acids

## Malonate semialdehyde pathway, propanoyl-CoA => acetyl-CoA (module M00013, complete in this genome)
1. Propanoyl-CoA <=> Propenoyl-CoA. Propanoyl-CoA + Oxygen <=> Propenoyl-CoA + Hydrogen peroxide (R12356, EC 1.3.3.6). Catalysed by acyl-CoA oxidase: PtrM4_089080 (6342574), PtrM4_052680 (6344987), PtrM4_089070 (90956217).
2. Propenoyl-CoA <=> 3-Hydroxypropionyl-CoA. 3-Hydroxypropionyl-CoA <=> Propenoyl-CoA + H2O (R03045, EC 4.2.1.17, 4.2.1.-). Catalysed by enoyl-CoA hydratase: PtrM4_067470 (6341365), PtrM4_146910 (6346821); multifunctional beta-oxidation protein: PtrM4_070980 (6349613).
3. 3-Hydroxypropionyl-CoA <=> 3-Hydroxypropanoate. 3-Hydroxypropanoate + CoA <=> 3-Hydroxypropionyl-CoA + H2O (R03158, EC 3.1.2.4). Catalysed by 3-hydroxyisobutyryl-CoA hydrolase: PtrM4_104710 (6344116).
4. 3-Hydroxypropanoate <=> 3-Oxopropanoate. 3-Hydroxypropanoate + NAD+ <=> 3-Oxopropanoate + NADH + H+ (R01608, EC 1.1.1.59). Catalysed by 3-hydroxyisobutyrate/3-hydroxypropionate dehydrogenase: PtrM4_062700 (6340921), PtrM4_062740 (6340924), PtrM4_139980 (6345951), PtrM4_032930 (6347118).
5. 3-Oxopropanoate => Acetyl-CoA. 3-Oxopropanoate + CoA + NAD+ <=> Acetyl-CoA + CO2 + NADH + H+ (R00705, EC 1.2.1.18, 1.2.1.27). Catalysed by malonate-semialdehyde dehydrogenase (acetylating) / methylmalonate-semialdehyde dehydrogenase: PtrM4_136430 (6346276). Alternatively: 3-Oxopropanoate + CoA + NADP+ <=> Acetyl-CoA + CO2 + NADPH + H+ (R00706, EC 1.2.1.18). Catalysed by malonate-semialdehyde dehydrogenase (acetylating) / methylmalonate-semialdehyde dehydrogenase: PtrM4_136430.

## Further reactions
- beta-Alanine <=> 3-Oxopropanoate. beta-Alanine + 2-Oxoglutarate <=> 3-Oxopropanoate + L-Glutamate (R00908, EC 2.6.1.19). Catalysed by 4-aminobutyrate aminotransferase: PtrM4_066080 (6341239); 4-aminobutyrate aminotransferase / (S)-3-amino-2-methylpropionate transaminase: PtrM4_093230 (6342202).
- beta-Alanine => Pantothenate. ATP + (R)-Pantoate + beta-Alanine <=> AMP + Diphosphate + Pantothenate (R02473, EC 6.3.2.1). Catalysed by pantoate--beta-alanine ligase: PtrM4_032820 (6347107).
- L-Aspartate => beta-Alanine. L-Aspartate <=> beta-Alanine + CO2 (R00489, EC 4.1.1.15). Catalysed by glutamate decarboxylase: PtrM4_101230 (6344405), PtrM4_049180 (6344694), PtrM4_079440 (6348841).
- 5,6-Dihydrouracil <=> 3-Ureidopropionate. 5,6-Dihydrouracil + H2O <=> 3-Ureidopropionate (R02269, EC 3.5.2.2). Catalysed by dihydropyrimidinase: PtrM4_096690 (6341882).
- Spermine => Spermidine + 3-Aminopropanal. Spermine + Oxygen + H2O <=> Spermidine + 3-Aminopropanal + Hydrogen peroxide (R09076, EC 1.5.3.16). Catalysed by polyamine oxidase: PtrM4_080490 (6348934).
- 3-Aminopropanal => beta-Alanine. 3-Aminopropanal + NAD+ + H2O <=> beta-Alanine + NADH + H+ (R00904, EC 1.2.1.3). Catalysed by aldehyde dehydrogenase (NAD+): PtrM4_013040 (6338262), PtrM4_065050 (6341140), PtrM4_097130 (6341840), PtrM4_092270 (6342285), PtrM4_042680 (6345392), PtrM4_076110 (6348582), PtrM4_113320 (6350471).
- Spermidine => 1,3-Diaminopropane + 4-Aminobutyraldehyde. Spermidine + Oxygen + H2O <=> 1,3-Diaminopropane + 4-Aminobutyraldehyde + Hydrogen peroxide (R01914, EC 1.5.3.14). Catalysed by polyamine oxidase: PtrM4_080490.
- 4-Aminobutyraldehyde => 4-Aminobutanoate. 4-Aminobutyraldehyde + NAD+ + H2O <=> 4-Aminobutanoate + NADH + H+ (R02549, EC 1.2.1.3). Catalysed by aldehyde dehydrogenase (NAD+): PtrM4_013040, PtrM4_065050, PtrM4_097130, PtrM4_092270, PtrM4_042680, PtrM4_076110, PtrM4_113320.
- 1,3-Diaminopropane => 3-Aminopropanal. 1,3-Diaminopropane + Oxygen + H2O <=> 3-Aminopropanal + Ammonia + Hydrogen peroxide (R03139, EC 1.4.3.21). Catalysed by primary-amine oxidase: PtrM4_017210 (6338717), PtrM4_026050 (6339102), PtrM4_063520 (6340993), PtrM4_016670 (90954096).

## Modules complete in this genome
- Malonate semialdehyde pathway, propanoyl-CoA => acetyl-CoA (M00013)
